Organism: Leptobacterium flavescens. Proteins placed by automatic annotation (unreviewed entries).

Sub-pathway: glutathione from L-cysteine and L-glutamate
Step 2 of 2: glutathione synthase (EC 6.3.2.3). Genes: gshB (GWK08_08205, A0A6P0UJM7), gshB (GWK08_09495, A0A6P0UJX6)
  gamma-L-glutamyl-L-cysteine + glycine + ATP = glutathione + ADP + phosphate + H(+) [RHEA:13557]

Pathway: glutathione biosynthesis (sulfur metabolism) in Leptobacterium flavescens.
